Organism: Bos taurus

Inferred computationally, by protein orthology, from the curated human pathway; names of forms and residue numbers follow that pathway's proteins.

Steps:

1. Homodimerization of VEGF proteins
Inputs: 2 VEGF
Outputs: VEGF dimer
Location: extracellular region
Where:
  VEGF = any of VEGFA(1-395), VEGFB, VEGFC, VEGFD, PGF
  VEGF dimer = any of VEGFA dimer, VEGFB dimer, VEGFC dimer, VEGFD dimer, PGF dimer
  VEGFA dimer = complex of 2 VEGFA(1-395)
  VEGFB dimer = complex of 2 VEGFB
  VEGFC dimer = complex of 2 VEGFC
  VEGFD dimer = complex of 2 VEGFD
  PGF dimer = complex of 2 PGF
References, PMID: 16835467, 16633338
Leads on, in another pathway, to: VEGF-A,C,D bind to VEGFR2 leading to receptor dimerization; VEGF-C,D bind to VEGFR3 leading to receptor dimerization; VEGFA,B,PLGF bind to VEGFR1 leading to receptor dimerization

Participating genes (sub-pathways included) (8): FLT1, FLT4, KDR, PGF, VEGFA, VEGFB, VEGFC, VEGFD

These steps make up the pathway: VEGF ligand-receptor interactions
Reactome R-BTA-194313; GO: vascular endothelial growth factor receptor signaling pathway (GO:0048010)

Part of: Signaling by VEGF
Sub-pathways:
- VEGF binds to VEGFR leading to receptor dimerization

References, PMID: 16336962, 15585754, 17002866, 16835467, 12613545, 16633338, 13678960